MapMan bin: Protein homeostasis > autophagy > phagophore expansion > ATG12-ATG5-ATG16 conjugation system > regulatory factor (ATG5)
Species: Cucumis sativus
Database: MapMan bin assignment (MapMan store resource 536)
Identifier: 19.3.3.3.2
Parent bin: Protein homeostasis > autophagy > phagophore expansion > ATG12-ATG5-ATG16 conjugation system

Genes assigned to this bin (1):
- csav3_3g018020
